Organism: Canis familiaris

Inferred computationally, by protein orthology, from the curated human pathway; names of forms and residue numbers follow that pathway's proteins.

Steps:

Step 1. Advanced glycosylation end product-specific receptor (AGER/RAGE) is a multiligand receptor
Inputs: AGER [plasma membrane] + AGER ligands [extracellular region]
Outputs: AGER ligands:AGER [plasma membrane]
Where:
  AGER ligands = any of AGE adducts:Peptide, S100A12 dimer, HMGB1, APP(672-713)
  AGE adducts:Peptide = complex of AGE adducts, Peptide
  AGE adducts = any of NECML, N(6)-(1-carboxyethyl)-L-lysine
  NECML = N(6)-carboxymethyl-L-lysine
  S100A12 dimer = complex of 2 S100A12
  AGER ligands:AGER = complex of AGER, AGER ligands
Evidence (PubMed): 10531386, 19672558, 16133426, 7592757, 8751438, 10399917, 8672512

Participating genes (4): AGER, APP, HMGB1, S100A12

Name of the pathway: Advanced glycosylation endproduct receptor signaling
Reactome R-CFA-879415

Part of: Innate Immune System

Evidence (PubMed): 11723063, 15173891, 10531386, 16133426, 7592757, 8751438, 10399917, 8672512